Organism: Thermomicrobium roseum DSM 5159. Proteins placed by automatic annotation (unreviewed entries).

Sub-pathway: (S)-malate from isocitrate
Step 2 of 2: malate synthase (EC 2.3.3.9). Genes: aceB (trd_0495, B9KYF0)
  glyoxylate + acetyl-CoA + H2O = (S)-malate + CoA + H(+) [RHEA:18181]

Pathway: glyoxylate cycle (carbohydrate metabolism) in Thermomicrobium roseum DSM 5159.
